Exopolysaccharide biosynthesis - Methanoregula boonei
KEGG pathway mbn00543
Organism: Methanoregula boonei (Prokaryotes > Archaea > Methanobacteriota > Methanoregula)
The steps and any description are KEGG's general ones. This genome's genes are matched to them by orthology.
Class: Metabolism > Glycan biosynthesis and metabolism

Extracellular polysaccharides or exopolysaccharides (EPS) are diverse macromolecules synthesized by microorganisms and secreted into the surrounding environment. Major parts of biofilms for bacterial communities are formed by exopolysaccharides, such as colonic acid, alginate, Psl polysaccharide, poly-N-acetyl-glucosamine and vibrio polysaccharide. Other examples of EPSs include amylovoran and stewartan in plant-pathogenic bacteria, as well as industrially used xanthan.

Genes:
  Mboo_1982: serine O-acetyltransferase [K00640; EC 2.3.1.30]
